Spermidine biosynthesis in Pantoea latae

Class: Amine and polyamine biosynthesis. Proteins placed by automatic annotation (unreviewed entries).

Sub-pathway: spermidine from putrescine
Step 1 of 1: spermidine synthase (EC 2.5.1.16). Genes: speE (B2J69_09145, A0A1V9DKC2)
  S-adenosyl 3-(methylsulfanyl)propylamine + putrescine = S-methyl-5'-thioadenosine + spermidine + H(+) [RHEA:12721]
